Enterobactin biosynthesis in Pseudomonas orientalis

Class: Siderophore biosynthesis. Proteins placed by automatic annotation (unreviewed entries).

Member. Genes: SAMN04490197_2250 (A0A8B3XWX3)
  apo-[aryl-carrier protein] + CoA = holo-[aryl-carrier protein] + adenosine 3',5'-bisphosphate + H(+) [RHEA:48404]
  apo-[peptidyl-carrier protein] + CoA = holo-[peptidyl-carrier protein] + adenosine 3',5'-bisphosphate + H(+) [RHEA:46228]
